Glycolysis / Gluconeogenesis - Actinomadura citrea
KEGG pathway acir00010
Organism: Actinomadura citrea (Prokaryotes > Bacteria > Actinomycetota > Actinomadura)
Projected from a reference pathway through KEGG orthologs, so not all of it need apply to this organism.
Class: Metabolism > Carbohydrate metabolism

Glycolysis is the process of converting glucose into pyruvate and generating small amounts of ATP (energy) and NADH (reducing power). It is a central pathway that produces important precursor metabolites: six-carbon compounds of glucose-6P and fructose-6P and three-carbon compounds of glycerone-P, glyceraldehyde-3P, glycerate-3P, phosphoenolpyruvate, and pyruvate. Acetyl-CoA, another important precursor metabolite, is produced by oxidative decarboxylation of pyruvate. When the enzyme genes of this pathway are examined in completely sequenced genomes, the reaction steps of three-carbon compounds from glycerone-P to pyruvate form a conserved core module, which is found in almost all organisms and which sometimes contains operon structures in bacterial genomes. Gluconeogenesis is a synthesis pathway of glucose from noncarbohydrate precursors. It is essentially a reversal of glycolysis with minor variations of alternative paths.

Glycolysis (Embden-Meyerhof pathway), glucose => pyruvate (module M00001, complete in this genome):
(1) alpha-D-Glucose => alpha-D-Glucose 6-phosphate. ATP + alpha-D-Glucose <=> ADP + alpha-D-Glucose 6-phosphate (R01786, EC 2.7.1.2). Catalysed by glucokinase: glk (OG979_31020); glucokinase: OG979_01090, OG979_04570, OG979_10815, OG979_24990, OG979_28655, OG979_30610. Alternatively: Polyphosphate + alpha-D-Glucose <=> Polyphosphate + alpha-D-Glucose 6-phosphate (R02189, EC 2.7.1.63). Catalysed by polyphosphate glucokinase: OG979_34365.
(2) alpha-D-Glucose 6-phosphate <=> D-Fructose 6-phosphate (R13199, EC 5.3.1.9). Catalysed by glucose-6-phosphate isomerase: OG979_37165, OG979_37170, OG979_37175, pgi (OG979_39865).
(3) D-Fructose 6-phosphate => D-Fructose 1,6-bisphosphate. ATP + D-Fructose 6-phosphate <=> ADP + D-Fructose 1,6-bisphosphate (R00756, EC 2.7.1.11). Catalysed by ATP-dependent phosphofructokinase / diphosphate-dependent phosphofructokinase: OG979_04525.
(4) D-Fructose 1,6-bisphosphate <=> Glycerone phosphate + D-Glyceraldehyde 3-phosphate (R01068, EC 4.1.2.13). Catalysed by fructose-bisphosphate aldolase, class II: fbaA (OG979_16795), OG979_34215.
(5) Glycerone phosphate <=> D-Glyceraldehyde 3-phosphate. D-Glyceraldehyde 3-phosphate <=> Glycerone phosphate (R01015, EC 5.3.1.1). Catalysed by triosephosphate isomerase (TIM): tpiA (OG979_36920).
(6) D-Glyceraldehyde 3-phosphate <=> 3-Phospho-D-glyceroyl phosphate. D-Glyceraldehyde 3-phosphate + Orthophosphate + NAD+ <=> 3-Phospho-D-glyceroyl phosphate + NADH + H+ (R01061, EC 1.2.1.12). Catalysed by glyceraldehyde 3-phosphate dehydrogenase (phosphorylating): gap (OG979_36910).
(7) 3-Phospho-D-glyceroyl phosphate <=> 3-Phospho-D-glycerate. ATP + 3-Phospho-D-glycerate <=> ADP + 3-Phospho-D-glyceroyl phosphate (R01512, EC 2.7.2.3). Catalysed by phosphoglycerate kinase: OG979_36915.
(8) 3-Phospho-D-glycerate <=> 2-Phospho-D-glycerate. 2-Phospho-D-glycerate <=> 3-Phospho-D-glycerate (R01518, EC 5.4.2.11). Catalysed by 2,3-bisphosphoglycerate-dependent phosphoglycerate mutase: OG979_13035.
(9) 2-Phospho-D-glycerate <=> Phosphoenolpyruvate. 2-Phospho-D-glycerate <=> Phosphoenolpyruvate + H2O (R00658, EC 4.2.1.11). Catalysed by enolase 1/2/3: eno (OG979_10920).
(10) Phosphoenolpyruvate => Pyruvate. ATP + Pyruvate <=> ADP + Phosphoenolpyruvate (R00200, EC 2.7.1.40). Catalysed by pyruvate kinase: pyk (OG979_03525).

Gluconeogenesis, oxaloacetate => fructose-6P (module M00003, complete in this genome):
(1) Oxaloacetate => Phosphoenolpyruvate. GTP + Oxaloacetate <=> GDP + Phosphoenolpyruvate + CO2 (R00431, EC 4.1.1.32). Catalysed by phosphoenolpyruvate carboxykinase (GTP): OG979_03155. Alternatively: ITP + Oxaloacetate <=> IDP + Phosphoenolpyruvate + CO2 (R00726, EC 4.1.1.32). Catalysed by phosphoenolpyruvate carboxykinase (GTP): OG979_03155.
(2) Phosphoenolpyruvate <=> 2-Phospho-D-glycerate. Reaction R00658 (eno), as in step 9 of module M00001.
(3) 2-Phospho-D-glycerate <=> 3-Phospho-D-glycerate. Reaction R01518 (OG979_13035), as in step 8 of module M00001.
(4) 3-Phospho-D-glycerate <=> 3-Phospho-D-glyceroyl phosphate. Reaction R01512 (OG979_36915), as in step 7 of module M00001.
(5) 3-Phospho-D-glyceroyl phosphate <=> D-Glyceraldehyde 3-phosphate. Reaction R01061 (gap), as in step 6 of module M00001.
(6) D-Glyceraldehyde 3-phosphate <=> Glycerone phosphate. Reaction R01015 (tpiA), as in step 5 of module M00001.
(7) Glycerone phosphate + D-Glyceraldehyde 3-phosphate <=> D-Fructose 1,6-bisphosphate. Reaction R01068 (fbaA, OG979_34215), as in step 4 of module M00001.
(8) D-Fructose 1,6-bisphosphate => D-Fructose 6-phosphate. D-Fructose 1,6-bisphosphate + H2O <=> D-Fructose 6-phosphate + Orthophosphate (R00762, EC 3.1.3.11). Catalysed by fructose-1,6-bisphosphatase II: glpX (OG979_10635).

Pyruvate oxidation, pyruvate => acetyl-CoA (module M00307, complete in this genome):
(1) Pyruvate + Thiamin diphosphate => 2-(alpha-Hydroxyethyl)thiamine diphosphate. Pyruvate + Thiamin diphosphate <=> 2-(alpha-Hydroxyethyl)thiamine diphosphate + CO2 (R00014, EC 1.2.4.1). Catalysed by pyruvate dehydrogenase E1 component subunit alpha: pdhA (OG979_30730); pyruvate dehydrogenase E1 component subunit beta: OG979_30725; pyruvate dehydrogenase E1 component: OG979_25135, aceE (OG979_30020).
(2) 2-(alpha-Hydroxyethyl)thiamine diphosphate + Enzyme N6-(lipoyl)lysine <=> [Dihydrolipoyllysine-residue acetyltransferase] S-acetyldihydrolipoyllysine + Thiamin diphosphate (R03270, EC 1.2.4.1). Catalysed by pyruvate dehydrogenase E1 component subunit alpha: pdhA; pyruvate dehydrogenase E1 component subunit beta: OG979_30725; pyruvate dehydrogenase E1 component: OG979_25135, aceE.
(3) [Dihydrolipoyllysine-residue acetyltransferase] S-acetyldihydrolipoyllysine <=> Acetyl-CoA + Enzyme N6-(dihydrolipoyl)lysine. Acetyl-CoA + Enzyme N6-(dihydrolipoyl)lysine <=> CoA + [Dihydrolipoyllysine-residue acetyltransferase] S-acetyldihydrolipoyllysine (R02569, EC 2.3.1.12). Catalysed by pyruvate dehydrogenase E2 component (dihydrolipoyllysine-residue acetyltransferase): sucB (OG979_04840), OG979_30720.
* Alternative to steps 1-3: Pyruvate => Acetyl-CoA. Pyruvate + CoA + NAD+ <=> Acetyl-CoA + CO2 + NADH + H+ (R00209, EC 1.2.1.104). Catalysed by pyruvate dehydrogenase E1 component subunit alpha: pdhA; pyruvate dehydrogenase E1 component subunit beta: OG979_30725; pyruvate dehydrogenase E1 component: OG979_25135, aceE; dihydrolipoyl dehydrogenase: lpdA (OG979_04835), lpdA (OG979_26155); pyruvate dehydrogenase E2 component (dihydrolipoyllysine-residue acetyltransferase): sucB, OG979_30720. Alternatively: 2 Reduced ferredoxin + Acetyl-CoA + CO2 + 2 H+ <=> 2 Oxidized ferredoxin + Pyruvate + CoA (R01196, EC 1.2.7.11). Catalysed by 2-oxoglutarate/2-oxoacid ferredoxin oxidoreductase subunit alpha: OG979_22145; 2-oxoglutarate/2-oxoacid ferredoxin oxidoreductase subunit beta: OG979_22140.
(4) Enzyme N6-(dihydrolipoyl)lysine <=> Enzyme N6-(lipoyl)lysine. Enzyme N6-(dihydrolipoyl)lysine + NAD+ <=> Enzyme N6-(lipoyl)lysine + NADH + H+ (R07618, EC 1.8.1.4). Catalysed by dihydrolipoyl dehydrogenase: lpdA.

Further reactions:
* alpha-D-Glucose <=> beta-D-Glucose (R01602, EC 5.1.3.3). Catalysed by aldose 1-epimerase: OG979_04160, OG979_40760.
* beta-D-Glucose => beta-D-Glucose 6-phosphate. ATP + beta-D-Glucose <=> ADP + beta-D-Glucose 6-phosphate (R01600, EC 2.7.1.2). Catalysed by glucokinase: glk; glucokinase: OG979_01090, OG979_04570, OG979_10815, OG979_24990, OG979_28655, OG979_30610.
* beta-D-Glucose => beta-D-Glucose 6-phosphate. Polyphosphate + beta-D-Glucose <=> Polyphosphate + beta-D-Glucose 6-phosphate (R02187, EC 2.7.1.63). Catalysed by polyphosphate glucokinase: OG979_34365.
* alpha-D-Glucose 6-phosphate <=> beta-D-Glucose 6-phosphate (R02739, EC 5.3.1.9). Catalysed by glucose-6-phosphate isomerase: OG979_37165, OG979_37170, OG979_37175, pgi.
* alpha-D-Glucose 6-phosphate <=> beta-D-Fructose 6-phosphate (R02740, EC 5.3.1.9). Catalysed by glucose-6-phosphate isomerase: OG979_37165, OG979_37170, OG979_37175, pgi.
* D-Fructose 6-phosphate <=> D-Fructose 1,6-bisphosphate. Diphosphate + D-Fructose 6-phosphate <=> Orthophosphate + D-Fructose 1,6-bisphosphate (R00764, EC 2.7.1.90). Catalysed by ATP-dependent phosphofructokinase / diphosphate-dependent phosphofructokinase: OG979_04525.
* Pyruvate <=> Phosphoenolpyruvate. ATP + Pyruvate + H2O <=> AMP + Phosphoenolpyruvate + Orthophosphate (R00199, EC 2.7.9.2). Catalysed by pyruvate, water dikinase: OG979_36435.
* Pyruvate <=> Phosphoenolpyruvate. ATP + Pyruvate + Orthophosphate <=> AMP + Phosphoenolpyruvate + Diphosphate (R00206, EC 2.7.9.1). Catalysed by pyruvate, orthophosphate dikinase: ppdK (OG979_05500).
* Acetate => Acetyl-CoA. ATP + Acetate + CoA <=> AMP + Diphosphate + Acetyl-CoA (R00235, EC 6.2.1.1). Catalysed by acetyl-CoA synthetase: acs (OG979_19355), OG979_19890.
* Acetaldehyde <=> Acetate. Acetaldehyde + NAD+ + H2O <=> Acetate + NADH + H+ (R00710, EC 1.2.1.3). Catalysed by aldehyde dehydrogenase (NAD+): OG979_01205, OG979_07035, OG979_12260, OG979_31955.
* Ethanol <=> Acetaldehyde. Ethanol + NAD+ <=> Acetaldehyde + NADH + H+ (R00754, EC 1.1.1.1). Catalysed by alcohol dehydrogenase: OG979_32500; S-(hydroxymethyl)glutathione dehydrogenase / alcohol dehydrogenase: OG979_07960; alcohol dehydrogenase, propanol-preferring: OG979_12370.
* D-Glucose => alpha-D-Glucose 6-phosphate. Protein N(pi)-phospho-L-histidine + D-Glucose <=> Protein histidine + alpha-D-Glucose 6-phosphate (R02738, EC 2.7.1.199). Catalysed by sugar PTS system EIIA component: OG979_24260.
* Salicin => Salicin 6-phosphate. Protein N(pi)-phospho-L-histidine + Salicin <=> Protein histidine + Salicin 6-phosphate (R04394, EC 2.7.1.-). Catalysed by sugar PTS system EIIA component: OG979_24260.
* Salicin 6-phosphate => beta-D-Glucose 6-phosphate. Salicin 6-phosphate + H2O <=> Salicyl alcohol + beta-D-Glucose 6-phosphate (R05134, EC 3.2.1.86). Catalysed by 6-phospho-beta-glucosidase: OG979_34240, OG979_37960.
* Arbutin => Arbutin 6-phosphate. Protein N(pi)-phospho-L-histidine + Arbutin <=> Protein histidine + Arbutin 6-phosphate (R05132, EC 2.7.1.-). Catalysed by sugar PTS system EIIA component: OG979_24260.
* Arbutin 6-phosphate => beta-D-Glucose 6-phosphate. Arbutin 6-phosphate + H2O <=> Hydroquinone + beta-D-Glucose 6-phosphate (R05133, EC 3.2.1.86). Catalysed by 6-phospho-beta-glucosidase: OG979_34240, OG979_37960.

Compounds on the reference map, across all species:
Pyruvate; Acetyl-CoA; D-Glucose; Acetate; Oxaloacetate; Thiamin diphosphate; Phosphoenolpyruvate; Acetaldehyde; D-Fructose 6-phosphate; D-Glucose 1-phosphate; Glycerone phosphate; D-Glyceraldehyde 3-phosphate; (S)-Lactate; 3-Phospho-D-glycerate; beta-D-Glucose; 3-Phospho-D-glyceroyl phosphate; alpha-D-Glucose; D-Fructose 1,6-bisphosphate; Ethanol; 2-Phospho-D-glycerate; alpha-D-Glucose 6-phosphate; 2,3-Bisphospho-D-glycerate; beta-D-Glucose 6-phosphate; Salicin; 2-(alpha-Hydroxyethyl)thiamine diphosphate; Arbutin; Arbutin 6-phosphate; Salicin 6-phosphate; Enzyme N6-(lipoyl)lysine; Enzyme N6-(dihydrolipoyl)lysine; [Dihydrolipoyllysine-residue acetyltransferase] S-acetyldihydrolipoyllysine

Modules complete in this genome:
* Glycolysis, core module involving three-carbon compounds (M00002)
* Gluconeogenesis, oxaloacetate => fructose-6P (M00003)
* Glycolysis (Embden-Meyerhof pathway), glucose => pyruvate (M00001)
* Pyruvate oxidation, pyruvate => acetyl-CoA (M00307)

Related pathways:
* Citrate cycle (TCA cycle); Pentose phosphate pathway; Starch and sucrose metabolism; Pyruvate metabolism; Propanoate metabolism; Carbon fixation by Calvin cycle
